Photosynthesis > photophosphorylation > ATP synthase complex > assembly
Solanum tuberosum, MapMan bin assignment (PLAZA 5.0)

Identifier: 1.1.9.3
Parent bin: Photosynthesis > photophosphorylation > ATP synthase complex
Child terms with annotated genes: Photosynthesis > photophosphorylation > ATP synthase complex > assembly > assembly factor (CGL160) (2); Photosynthesis > photophosphorylation > ATP synthase complex > assembly > assembly factor (BFA1) (1); Photosynthesis > photophosphorylation > ATP synthase complex > assembly > assembly factor (BFA3) (1)

Photosynthesis > photophosphorylation > ATP synthase complex > assembly > assembly factor (CGL160) (2):
- LOC102599919 (uncharacterized LOC102599919)
- LOC102599925 (uncharacterized LOC102599925)

Photosynthesis > photophosphorylation > ATP synthase complex > assembly > assembly factor (BFA1) (1):
LOC102600188

Photosynthesis > photophosphorylation > ATP synthase complex > assembly > assembly factor (BFA3) (1):
LOC102583684
